Carbon fixation in photosynthetic organisms - Amycolatopsis sp. YIM 10
KEGG pathway amyy00710
Organism: Amycolatopsis sp. YIM 10 (Prokaryotes > Bacteria > Actinomycetota > Amycolatopsis)
Derived from the reference map by orthology, which does not show that the pathway is active here.
Class: Metabolism > Energy metabolism

[Reductive pentose phosphate cycle (Calvin cycle) (module M00165, partly present)]
1) CO2 + D-Ribulose 1,5-bisphosphate => 3-Phospho-D-glycerate. Reaction R00024. No gene is listed for this step.
2) 3-Phospho-D-glycerate => 3-Phospho-D-glyceroyl phosphate. ATP + 3-Phospho-D-glycerate <=> ADP + 3-Phospho-D-glyceroyl phosphate (R01512, EC 2.7.2.3). Catalysed by phosphoglycerate kinase: pgk (YIM_18030).
3) 3-Phospho-D-glyceroyl phosphate => D-Glyceraldehyde 3-phosphate. D-Glyceraldehyde 3-phosphate + Orthophosphate + NAD+ <=> 3-Phospho-D-glyceroyl phosphate + NADH + H+ (R01061, EC 1.2.1.12). Catalysed by glyceraldehyde 3-phosphate dehydrogenase (phosphorylating): gapA (YIM_18025).
4) D-Glyceraldehyde 3-phosphate <=> Glycerone phosphate (R01015, EC 5.3.1.1). Catalysed by triosephosphate isomerase (TIM): tpiA (YIM_18035).
5) D-Glyceraldehyde 3-phosphate + Glycerone phosphate => D-Fructose 1,6-bisphosphate. D-Fructose 1,6-bisphosphate <=> Glycerone phosphate + D-Glyceraldehyde 3-phosphate (R01068, EC 4.1.2.13). Catalysed by fructose-bisphosphate aldolase, class II: fba2 (YIM_46760), fba1 (YIM_03085), fbaA (YIM_24180).
6) D-Fructose 1,6-bisphosphate => D-Fructose 6-phosphate. D-Fructose 1,6-bisphosphate + H2O <=> D-Fructose 6-phosphate + Orthophosphate (R00762, EC 3.1.3.11). Catalysed by fructose-1,6-bisphosphatase II: glpX (YIM_05250).
7) D-Fructose 6-phosphate + D-Glyceraldehyde 3-phosphate <=> D-Erythrose 4-phosphate + D-Xylulose 5-phosphate (R01067, EC 2.2.1.1). Catalysed by transketolase: tkt (YIM_18080), fas1 (YIM_12630), fas2 (YIM_12635), dxs1 (YIM_20535), dxs2 (YIM_20550), tktB1 (YIM_20555), dxs3 (YIM_30010), tktB2 (YIM_30015).
8) D-Erythrose 4-phosphate + Glycerone phosphate => Sedoheptulose 1,7-bisphosphate. Sedoheptulose 1,7-bisphosphate <=> Glycerone phosphate + D-Erythrose 4-phosphate (R01829, EC 4.1.2.13). Catalysed by fructose-bisphosphate aldolase, class II: fba2, fba1, fbaA.
9) From the product of step 7: D-Erythrose 4-phosphate + D-Fructose 6-phosphate => Sedoheptulose 7-phosphate + D-Glyceraldehyde 3-phosphate. Sedoheptulose 7-phosphate + D-Glyceraldehyde 3-phosphate <=> D-Erythrose 4-phosphate + D-Fructose 6-phosphate (R08575, EC 2.2.1.2). Catalysed by transaldolase: tal (YIM_18075).
10) From the product of step 8: Sedoheptulose 1,7-bisphosphate => Sedoheptulose 7-phosphate. Reaction R01845. No gene is listed for this step.
11) Sedoheptulose 7-phosphate + D-Glyceraldehyde 3-phosphate <=> D-Ribose 5-phosphate + D-Xylulose 5-phosphate (R01641, EC 2.2.1.1). Catalysed by transketolase: tkt, fas1, fas2, dxs1, dxs2, tktB1, dxs3, tktB2.
12) D-Ribose 5-phosphate <=> D-Ribulose 5-phosphate (R01056, EC 5.3.1.6). Catalysed by ribose 5-phosphate isomerase B: rpiB (YIM_39020), ywlF (YIM_41190).
13) From the product of step 11: D-Xylulose 5-phosphate => D-Ribulose 5-phosphate. D-Ribulose 5-phosphate <=> D-Xylulose 5-phosphate (R01529, EC 5.1.3.1). Catalysed by ribulose-phosphate 3-epimerase: rpe (YIM_17920).
14) D-Ribulose 5-phosphate => D-Ribulose 1,5-bisphosphate. Reaction R01523. No gene is listed for this step.

[Further reactions]
- Oxaloacetate => (S)-Malate. (S)-Malate + NAD+ <=> Oxaloacetate + NADH + H+ (R00342, EC 1.1.1.37). Catalysed by malate dehydrogenase: mdh1 (YIM_24290).
